Mycobactin biosynthesis in Actinopolyspora mzabensis

Class: Siderophore biosynthesis. Proteins placed by automatic annotation (unreviewed entries).

Other members. Genes: SAMN04487820_102411 (A0A1G8X6F3)
